Pathway: Biosynthesis of various plant secondary metabolites - Mucilaginibacter celer
KEGG pathway muh00999
Organism: Mucilaginibacter celer (Prokaryotes > Bacteria > Bacteroidota > Mucilaginibacter)
Genes are placed on KEGG's reference pathway by orthology. The organism may not use every step.
Class: Metabolism > Biosynthesis of other secondary metabolites

Reactions
- L-Methionine => S-Adenosyl-L-methionine. Orthophosphate + Diphosphate + S-Adenosyl-L-methionine <=> ATP + L-Methionine + H2O (R00177, EC 2.5.1.6). Catalysed by S-adenosylmethionine synthetase: HYN43_001000.
- cis-beta-D-Glucosyl-2-hydroxycinnamate => cis-2-Hydroxycinnamate. cis-beta-D-Glucosyl-2-hydroxycinnamate + H2O <=> cis-2-Hydroxycinnamate + D-Glucose (R04998, EC 3.2.1.21). Catalysed by beta-glucosidase: HYN43_000640, HYN43_004940, HYN43_022295, HYN43_022300, HYN43_021070, HYN43_009625, bglX (HYN43_016875), HYN43_002225, HYN43_006820, HYN43_006845, HYN43_007225; beta-glucosidase: HYN43_012025.
